Glycosylphosphatidylinositol-anchor biosynthesis in Rhizopogon vesiculosus

Class: Glycolipid biosynthesis. Proteins placed by automatic annotation (unreviewed entries).

Other members. Genes: AZE42_01962 (A0A1J8PQZ7), AZE42_11770 (A0A1J8Q2R1), AZE42_02203 (A0A1J8Q663), AZE42_01256 (A0A1J8QAK5), AZE42_04654 (A0A1J8QBG2), AZE42_08000 (A0A1J8QDK2), AZE42_10509 (A0A1J8QGI1), AZE42_02019 (A0A1J8QIJ5), AZE42_06540 (A0A1J8QMH3), AZE42_03028 (A0A1J8QV53), AZE42_03010 (A0A1J8R190), AZE42_06987 (A0A1J8R3E5), AZE42_04305 (A0A1J8R8P8)
